Wybutosine-tRNA(Phe) biosynthesis in Bison bison bison

Class: tRNA modification. Proteins placed by automatic annotation (unreviewed entries).

Member: tRNA 4-demethylwyosine synthase (AdoMet-dependent) (EC 4.1.3.44). Genes: LOC104986716 (A0A6P3GWJ9)
  N(1)-methylguanosine(37) in tRNA(Phe) + pyruvate + S-adenosyl-L-methionine = 4-demethylwyosine(37) in tRNA(Phe) + 5'-deoxyadenosine + L-methionine + CO2 + H2O [RHEA:36347]
Member: tRNA(Phe) 7-[(3-amino-3-carboxypropyl)-4-demethylwyosine(37)-N(4)]-methyltransferase (EC 2.1.1.282). Genes: TYW3 (A0A6P3I7A8)
  4-demethyl-7-[(3S)-3-amino-3-carboxypropyl]wyosine(37) in tRNA(Phe) + S-adenosyl-L-methionine = 7-[(3S)-3-amino-3-carboxypropyl]wyosine(37) in tRNA(Phe) + S-adenosyl-L-homocysteine + H(+) [RHEA:36635]
Member: tRNA(Phe) [7-(3-amino-3-carboxypropyl)wyosine(37)-O]-methyltransferase (EC 2.1.1.290); tRNA(Phe) {7-[3-amino-3-(methoxycarbonyl)propyl]wyosine(37)-N}-methoxycarbonyltransferase (EC 2.3.1.231). Genes: LCMT2 (A0A6P3GXK9)
  7-[(3S)-3-amino-3-carboxypropyl]wyosine(37) in tRNA(Phe) + S-adenosyl-L-methionine = 7-[(3S)-(3-amino-3-methoxycarbonyl)propyl]wyosine(37) in tRNA(Phe) + S-adenosyl-L-homocysteine [RHEA:36903]
  7-[(3S)-(3-amino-3-methoxycarbonyl)propyl]wyosine(37) in tRNA(Phe) + S-adenosyl-L-methionine + CO2 = wybutosine(37) in tRNA(Phe) + S-adenosyl-L-homocysteine + 2 H(+) [RHEA:37119]
